Organism: Cyclobacterium amurskyense. Proteins placed by automatic annotation (unreviewed entries).

Sub-pathway: L-leucine from 3-methyl-2-oxobutanoate
Step 1 of 4: 2-isopropylmalate synthase (EC 2.3.3.13). Genes: leuA (CA2015_2311, A0A0H4PFX1)
  3-methyl-2-oxobutanoate + acetyl-CoA + H2O = (2S)-2-isopropylmalate + CoA + H(+) [RHEA:21524]
Step 2 of 4: 3-isopropylmalate dehydratase (EC 4.2.1.33). Genes: leuC (CA2015_2312, A0A0H4PBU9), leuD (CA2015_2313, A0A0H4PF75)
  (2R,3S)-3-isopropylmalate = (2S)-2-isopropylmalate [RHEA:32287]
Step 3 of 4: 3-isopropylmalate dehydrogenase (EC 1.1.1.85). Genes: leuB (CA2015_2315, A0A0H4PTQ6)
  (2R,3S)-3-isopropylmalate + NAD(+) = 4-methyl-2-oxopentanoate + CO2 + NADH [RHEA:32271]
Step 4 of 4: branched-chain-amino-acid transaminase (EC 2.6.1.42). Genes: CA2015_0897 (A0A0H4PB31)
  L-leucine + 2-oxoglutarate = 4-methyl-2-oxopentanoate + L-glutamate [RHEA:18321]
  L-valine + 2-oxoglutarate = 3-methyl-2-oxobutanoate + L-glutamate [RHEA:24813]
  L-isoleucine + 2-oxoglutarate = (S)-3-methyl-2-oxopentanoate + L-glutamate [RHEA:24801]
Step 4 of 4: branched-chain-amino-acid transaminase (EC 2.6.1.42). Genes: CA2015_4561 (A0A0H4PZQ8)
  L-isoleucine + 2-oxoglutarate = (S)-3-methyl-2-oxopentanoate + L-glutamate [RHEA:24801]
  L-leucine + 2-oxoglutarate = 4-methyl-2-oxopentanoate + L-glutamate [RHEA:18321]
  L-valine + 2-oxoglutarate = 3-methyl-2-oxobutanoate + L-glutamate [RHEA:24813]

Pathway: L-leucine biosynthesis (amino-acid biosynthesis) in Cyclobacterium amurskyense.
